MapMan bin: RNA biosynthesis > RNA polymerase II-dependent transcription > transcription co-activation > MEDIATOR complex > head module > component MED17
Species: Arabidopsis thaliana
Database: MapMan bin assignment (PLAZA 5.0)
Identifier: 15.3.4.4.1.4
Parent bin: RNA biosynthesis > RNA polymerase II-dependent transcription > transcription co-activation > MEDIATOR complex > head module

Genes assigned to this bin (1):
- AT5G20170 (RNA polymerase II transcription mediator)
